# Selenocompound metabolism - Burkholderia aenigmatica
KEGG pathway baen00450
Organism: Burkholderia aenigmatica (Prokaryotes > Bacteria > Betaproteobacteria > Burkholderia)
Projected from a reference pathway through KEGG orthologs, so not all of it need apply to this organism.
Class: Metabolism > Metabolism of other amino acids

Reactions
Hydrogen selenide => Selenophosphoric acid. ATP + Hydrogen selenide + H2O <=> AMP + Selenophosphoric acid + Orthophosphate (R03595, EC 2.7.9.3). Catalysed by selenide, water dikinase: selD (L3V59_27765).
L-Seryl-tRNA(Sec) + Selenophosphoric acid => L-Selenocysteinyl-tRNA(Sec). L-Seryl-tRNA(Sec) + Selenophosphoric acid <=> L-Selenocysteinyl-tRNA(Sec) + Orthophosphate (R08219, EC 2.9.1.1). Catalysed by L-seryl-tRNA(Ser) seleniumtransferase: selA (L3V59_34915).
Selenate => Adenylyl selenate. ATP + Selenate <=> Diphosphate + Adenylyl selenate (R04929, EC 2.7.7.4). Catalysed by bifunctional enzyme CysN/CysC: cysN (L3V59_12505); sulfate adenylyltransferase subunit 1: L3V59_14300; sulfate adenylyltransferase subunit 2: cysD (L3V59_12500), cysD (L3V59_14305).
Se-Methyl-L-selenocysteine => Methaneselenol. Se-Methyl-L-selenocysteine + H2O <=> Pyruvate + Ammonia + Methaneselenol (R09366, EC 4.4.1.1). Catalysed by cystathionine gamma-lyase: L3V59_37920.
L-Selenocystathionine => Selenohomocysteine. L-Selenocystathionine + H2O <=> Selenohomocysteine + Ammonia + Pyruvate (R04941, EC 4.4.1.13). Catalysed by cysteine-S-conjugate beta-lyase: metC (L3V59_24750).
Selenohomocysteine => L-Selenomethionine. Selenohomocysteine + 5-Methyltetrahydropteroyltri-L-glutamate <=> L-Selenomethionine + Tetrahydropteroyltri-L-glutamate (R09365, EC 2.1.1.13, 2.1.1.14). Catalysed by 5-methyltetrahydrofolate--homocysteine methyltransferase: metH (L3V59_16720), L3V59_16715; 5-methyltetrahydropteroyltriglutamate--homocysteine methyltransferase: L3V59_40565, metE (L3V59_27370).
L-Selenomethionine => Methaneselenol. L-Selenomethionine + H2O <=> Methaneselenol + Ammonia + 2-Oxobutanoate (R04770, EC 4.4.1.1, 4.4.1.11). Catalysed by cystathionine gamma-lyase: L3V59_37920; methionine-gamma-lyase: L3V59_31115.
L-Selenomethionine => Selenomethionyl-tRNA(Met). ATP + L-Selenomethionine + tRNA(Met) <=> AMP + Diphosphate + Selenomethionyl-tRNA(Met) (R04773, EC 6.1.1.10). Catalysed by methionyl-tRNA synthetase: metG (L3V59_14120).
Selenite => Hydrogen selenide. Hydrogen selenide + 3 NADP+ + 3 H2O <=> Selenite + 3 NADPH + 5 H+ (R03596, EC 1.8.1.9). Catalysed by thioredoxin reductase (NADPH): trxB (L3V59_04760).
Methylselenic acid => Methaneselenol. 2 NADPH + 2 H+ + Methylselenic acid <=> 2 NADP+ + 2 H2O + Methaneselenol (R09372, EC 1.8.1.9). Catalysed by thioredoxin reductase (NADPH): trxB.
